Organism: Zostera marina
Source: MapMan bin assignment (PLAZA 5.0)

Component (3):
Zosma05g02860, Zosma05g02890, Zosma05g02870

MapMan bin: External stimuli response > pathogen > pattern-triggered immunity (PTI) network > fungal elicitor response > CERK1-LYK5 chitin receptor complex
Identifier: 26.9.1.2.1
Parent bin: External stimuli response > pathogen > pattern-triggered immunity (PTI) network > fungal elicitor response
Child terms with annotated genes: External stimuli response > pathogen > pattern-triggered immunity (PTI) network > fungal elicitor response > CERK1-LYK5 chitin receptor complex > component CERK1 (3)
